343874.12 (emmamglass/ProbioticsAndWomensHealth): Glycerolipid metabolism
Organism: Empedobacter falsenii
6 reactions and 11 genes.
The model file names no subsystems; reactions are grouped by the subsystem or pathway that their identifiers have in BiGG, VMH, KEGG or MetaCyc, so a group may be only a fragment of its pathway.
Gene identifiers with a prefix, such as mare:EJ994_04785, appear to be sequence matches in KEGG and can belong to other species.

1. Phosphatidylglycerol:Membrane-Derived-Oligosaccharide-D-Glucose Glycerophosphotransferase, EC 2.7.8.20
   Diglucosyl-diacylglycerol + Phosphatidylglycerol <-> Glycerophosphoglycoglycerolipid + 1,2-Diacyl-sn-glycerol  (cytosol)
   Genes: mare:EJ994_04785 or cagg:HYG79_17185 or ccl:Clocl_1081

2. UDPglucose:1,2-diacylglycerol 3-D-glucosyltransferase, EC 2.4.1.157, 2.4.1.336
   1,2-Diacyl-sn-glycerol + UDP-glucose <-> Glcbeta1->3acyl2Gro + UDP  (cytosol)
   Genes: mpz:Marpi_0366

3. 1,2-Diacyl-sn-glycerol 3-phosphate phosphohydrolase, EC 3.1.3.4, 3.1.3.81
   H2O + 1,2-diacyl-sn-glycerol 3-phosphate <-> Phosphate + 1,2-Diacyl-sn-glycerol  (cytosol)
   Genes: hax:BALOs_0992

4. ATP:1,2-diacylglycerol 3-phosphotransferase, EC 2.7.1.107
   ATP + 1,2-Diacyl-sn-glycerol <-> ADP + H+ + 1,2-diacyl-sn-glycerol 3-phosphate  (cytosol)
   Genes: efal:FH779_16975 or efal:FH779_12065

5. D-Glyceraldehyde:Nad+ Oxidoreductase, EC 1.2.1.3
   H2O + NAD + D-Glyceraldehyde -> NADH + 2 H+ + Glycerate  (cytosol)
   Genes: efal:FH779_10450 or efal:FH779_08560 or sld:T261_0279

6. Monoacylglycerol Acylhydrolase, EC 3.1.1.23, 3.1.1.79
   Glyceride + H2O <-> Carboxylic acid + H+ + Glycerol  (cytosol)
   Genes: deh:cbdbA175

Genes: mpz:Marpi_0366, mare:EJ994_04785, cagg:HYG79_17185, ccl:Clocl_1081, efal:FH779_10450, efal:FH779_08560, sld:T261_0279, hax:BALOs_0992, deh:cbdbA175, efal:FH779_16975, efal:FH779_12065